S-adenosyl-L-methionine biosynthesis in Flagellimonas sediminis

Class: Amino-acid biosynthesis. Proteins placed by automatic annotation (unreviewed entries).

Sub-pathway: S-adenosyl-L-methionine from L-methionine
Step 1 of 1: methionine adenosyltransferase (EC 2.5.1.6). Genes: metK (GTK07_08720, A0A6I5KUJ4)
  L-methionine + ATP + H2O = S-adenosyl-L-methionine + phosphate + diphosphate [RHEA:21080]
